MapMan bin: Nutrient uptake > metal homeostasis > iron > regulation > iron-binding sensor (HRZ/BRUTUS)
Species: Trifolium pratense
Database: MapMan bin assignment (PLAZA 5.0)
Identifier: 25.4.2.1.1
Parent bin: Nutrient uptake > metal homeostasis > iron > regulation

Genes assigned to this bin (2):
- TPR.G15369
- TPR.G32705
